Organism: Pelagivirga sediminicola. Proteins placed by automatic annotation (unreviewed entries).

Other members. Genes: lspA (DC366_19135, A0A2T7G247), lspA (DC366_17505, A0A2T7G2X0), lspA (DC366_10000, A0A2T7G6G2)

Pathway: lipoprotein biosynthesis (signal peptide cleavage) (protein modification) in Pelagivirga sediminicola.
